Organism: Malus domestica
Source: MapMan bin assignment (PLAZA 5.0)

EIF1 assembly factor activity (12):
MD01G1220000, MD03G1200400, MD03G1210300, MD07G1290100, MD09G1117700, MD10G1068300, MD11G1217400, MD11G1224900, MD17G1071700, MD17G1094100, MD17G1108800, MD17G1109000

EIF2 Met-tRNA binding factor activity (32):
MD09G1083100 MD00G1127900 MD13G1060900 MD03G1050000 MD17G1228000 MD03G1163000 MD09G1259500 MD04G1233800 MD07G1226100 MD15G1359300 MD06G1210100 MD09G1173400 MD12G1252000 MD04G1040400 MD00G1113300 MD12G1232500 MD12G1086500 MD11G1052200 MD02G1290200 MD16G1166900 MD00G1117400 MD17G1153700 MD13G1218200 MD17G1073400 MD07G1036800
MD01G1157300 MD06G1113200 MD04G1245300 MD14G1134300 MD14G1221000 MD00G1104000 MD00G1051200

EIF3 binding (29):
MD14G1078200, MD01G1148100, MD05G1338100, MD08G1196100, MD16G1279500, MD02G1102200, MD16G1010400, MD12G1258100, MD09G1068800, MD12G1050600, MD17G1061800, MD17G1062000, MD02G1101200, MD04G1241100, MD04G1027700, MD15G1383900, MD12G1209700, MD03G1048500, MD11G1092800, MD00G1099900, MD06G1026500, MD04G1196800, MD12G1083100, MD08G1117100, MD15G1223700,
MD07G1215300, MD17G1062900, MD13G1013500, MD15G1096700

MapMan bin: Protein biosynthesis > translation initiation > Pre-Initiation Complex (PIC) module
Identifier: 17.4.1
Parent bin: Protein biosynthesis > translation initiation
Child terms with annotated genes: Protein biosynthesis > translation initiation > Pre-Initiation Complex (PIC) module > eIF1 PIC assembly factor activity (12); Protein biosynthesis > translation initiation > Pre-Initiation Complex (PIC) module > eIF2 Met-tRNA binding factor activity (32); Protein biosynthesis > translation initiation > Pre-Initiation Complex (PIC) module > eIF3 mRNA-to-PIC binding complex (29)
